Organism: Mycobacterium seoulense. Proteins placed by automatic annotation (unreviewed entries).

Member: UDP-glucose--hexose-1-phosphate uridylyltransferase (EC 2.7.7.12). Genes: galT (MSEO_47510, A0A7I7P886)
  alpha-D-galactose 1-phosphate + UDP-alpha-D-glucose = alpha-D-glucose 1-phosphate + UDP-alpha-D-galactose [RHEA:13989]

Pathway: galactose metabolism (carbohydrate metabolism) in Mycobacterium seoulense.
